Secondary metabolism > phenolics > flavonoid biosynthesis > flavonol glycosides > flavonol-3-O-rhamnosyltransferase
Daucus carota, MapMan bin assignment (PLAZA 5.0)

Identifier: 9.2.2.7.2
Parent bin: Secondary metabolism > phenolics > flavonoid biosynthesis > flavonol glycosides

Genes assigned to this bin (3):
- DCAR_017959
- DCAR_009912
- DCAR_020113
